Target: Strn4
Organism: Mus musculus (translated from human by orthology)
Identifier: P58404
Protein name: Striatin-4

Regulation collected from pathway and interaction resources:
Cttnbp2nl (CTTNBP2 N-terminal-like protein) activates Strn4 [SIGNOR; PMID 23015759]
Binding partners, no direction known: Ak5 [HPRD, SPIKE; PMID 16169070]; Asns [HPRD, SPIKE; PMID 16169070]; Cldn12 [HPRD, SPIKE; PMID 16169070]; Ddx39b [HPRD, SPIKE; PMID 16169070]; Dffa [HPRD, SPIKE; PMID 16169070]; Ecsit [HPRD, SPIKE; PMID 16169070, 17145710]; Gdf9 [HPRD, SPIKE; PMID 16169070]; Klhdc2 [HPRD, SPIKE; PMID 16169070]; Mif [HPRD, SPIKE; PMID 16169070]; Msantd2 [HPRD, SPIKE; PMID 16169070, 17145710]; Mtg1 [HPRD, SPIKE; PMID 16169070]; Nbea [HPRD, SPIKE; PMID 16169070]; Pi4ka [HPRD, SPIKE; PMID 16169070]; Ppbp [HPRD, SPIKE; PMID 16169070]; Stk24 [HINT, IntAct, SPIKE; PMID 17353931, 18782753, 32707033, 35271311]; Wipi2 [HPRD, SPIKE; PMID 16169070]; Wnt7a [HPRD, SPIKE; PMID 16169070]